Tricarboxylic acid cycle in Kitasatospora atroaurantiaca

Class: Carbohydrate metabolism. Proteins placed by automatic annotation (unreviewed entries).

Sub-pathway: isocitrate from oxaloacetate
Step 1 of 2: citrate synthase (unknown stereospecificity) (EC 2.3.3.16); citrate (Si)-synthase (EC 2.3.3.1). Genes: FB465_5087 (A0A561EWF5)
  oxaloacetate + acetyl-CoA + H2O = citrate + CoA + H(+) [RHEA:16845]
Step 2 of 2: aconitate hydratase (EC 4.2.1.3). Genes: FB465_2372 (A0A561EP28)
  citrate = D-threo-isocitrate [RHEA:10336]

Sub-pathway: succinyl-CoA from 2-oxoglutarate (dehydrogenase route)
Step 1 of 1: dihydrolipoyllysine-residue succinyltransferase (EC 2.3.1.61); oxoglutarate dehydrogenase (succinyl-transferring) (EC 1.2.4.2); 2-oxoglutarate decarboxylase (EC 4.1.1.71); 2-hydroxy-3-oxoadipate synthase (EC 2.2.1.5). Genes: FB465_4573 (A0A561EV20)
  N(6)-[(R)-dihydrolipoyl]-L-lysyl-[protein] + succinyl-CoA = N(6)-[(R)-S(8)-succinyldihydrolipoyl]-L-lysyl-[protein] + CoA [RHEA:15213]
  N(6)-[(R)-lipoyl]-L-lysyl-[protein] + 2-oxoglutarate + H(+) = N(6)-[(R)-S(8)-succinyldihydrolipoyl]-L-lysyl-[protein] + CO2 [RHEA:12188]
  2-oxoglutarate + H(+) = succinate semialdehyde + CO2 [RHEA:10524]
  glyoxylate + 2-oxoglutarate + H(+) = 2-hydroxy-3-oxoadipate + CO2 [RHEA:14341]

Sub-pathway: succinate from succinyl-CoA (ligase route)
Step 1 of 1: succinate--CoA ligase (ADP-forming) (EC 6.2.1.5); succinate--CoA ligase (GDP-forming) (EC 6.2.1.4). Genes: sucD (FB465_2781, A0A561EQ46), sucC (FB465_2782, A0A561EQ81)
  succinate + ATP + CoA = succinyl-CoA + ADP + phosphate [RHEA:17661]
  GTP + succinate + CoA = succinyl-CoA + GDP + phosphate [RHEA:22120]

Sub-pathway: fumarate from succinate (eukaryal route)
Step 1 of 1: succinate dehydrogenase (EC 1.3.5.1). Genes: FB465_2754 (A0A561EQ23)
  a quinone + succinate = fumarate + a quinol [RHEA:40523]

Sub-pathway: (S)-malate from fumarate
Step 1 of 1: fumarate hydratase (EC 4.2.1.2). Genes: fumC (FB465_5678, A0A561EY35)
  (S)-malate = fumarate + H2O [RHEA:12460]

Not placed at a step:
Other members. Genes: FB465_2753 (A0A561EQ33), FB465_4138 (A0A561ETU8)
